Organism: Brassica oleracea
Source: MapMan bin assignment (PLAZA 5.0)

Genes assigned to this bin (3):
- BolC6t39594H
- BolC7t43845H
- BolC8t49290H

MapMan bin: Cell cycle organisation > organellar DNA replication > DNA recombination > recombination mediator (Whirly)
Identifier: 13.5.7.1
Parent bin: Cell cycle organisation > organellar DNA replication > DNA recombination
